# Lipid metabolism > fatty acid biosynthesis > mitochondrial fatty acid synthase (mtFAS) system > phosphopantetheinyl transferase (mtPPT)

Organism: Phyllostachys edulis
Source: MapMan bin assignment (PLAZA 5.0)

Genes assigned to this bin (2):
- PH02Gene31764
- PH02Gene42729

Identifier: 5.1.5.2
Parent bin: Lipid metabolism > fatty acid biosynthesis > mitochondrial fatty acid synthase (mtFAS) system
